Organism: Aquilegia oxysepala
Source: MapMan bin assignment (PLAZA 5.0)

Genes assigned to this bin (1):
- Aqoxy2G01923

MapMan bin: Photosynthesis > photophosphorylation > photosystem II > assembly > assembly factor (TerC)
Identifier: 1.1.1.3.17
Parent bin: Photosynthesis > photophosphorylation > photosystem II > assembly
